Sucrose biosynthesis

Organism: Corchorus olitorius
Source: Plant Reactome R-COL-1119465; GO: sucrose biosynthetic process (GO:0005986)

Inferred computationally, by protein orthology, from the curated rice pathway; names of forms and residue numbers follow that pathway's proteins.

Parent pathway: Carbohydrate metabolism

Steps, following the curated links (steps without a link are placed after those that make their inputs):

1. Phosphoglucomutase
G6P -> G1P
Compartment: cytosol
Enzyme or catalyst: A0A1R3JY28, phosphoglucomutase activity (EC 5.4.2.2)
Where:
  G6P = alpha-D-glucose 6-phosphate(2-)
  G1P = alpha-D-glucose 1-phosphate(2-)
Follows, from another pathway: UTP--glucose-1-phosphate uridylyltransferase (in Galactose degradation II)
Leads to: step 2
Leads on, in another pathway, to: UTP--glucose-1-phosphate uridylyltransferase (in Galactose degradation II); alpha-D-glucose 6-phosphate <=> fructose-6-phosphate [cytosol] (in Cytosolic glycolysis); ADP-glucose pyrophosphorylase (AGPase) (in Starch biosynthesis); Glucose-1-phosphate adenylyltransferase (amyloplast) (in Starch biosynthesis)

2. UTP--glucose-1-phosphate uridylyltransferase
G1P + UTP -> PPi + UDP-Glc
Compartment: cytosol
Where:
  UDP-Glc = UDP-alpha-D-glucose(2-)

3. Sucrose-phosphate synthase
UDP-Glc + Fru(6)P -> UDP + sucrose-6-phosphate
Compartment: cytosol
Enzyme or catalyst: sucrose-phosphate synthase, sucrose-phosphate synthase activity (EC 2.4.1.14)
Where:
  Fru(6)P = beta-D-fructofuranose 6-phosphate(2-)
  sucrose-6-phosphate = sucrose 6(F)-phosphate
  sucrose-phosphate synthase = any of A0A1R3I4K1, Homologues of sucrose-phosphate synthase (LOC_OS08G20660.1)
  Homologues of sucrose-phosphate synthase (LOC_OS08G20660.1) = any of A0A1R3JMB8, A0A1R3GEZ7
Follows, from another pathway: UTP--glucose-1-phosphate uridylyltransferase (in Galactose degradation II)
Leads to: step 4

4. Sucrose-phosphatase
H2O + sucrose-6-phosphate -> Pi + Suc
Compartment: cytosol
Enzyme or catalyst: A0A1R3HEA3, sucrose-phosphate phosphatase activity (EC 3.1.3.24)
Where:
  Suc = sucrose

5. Sucrose synthase
Fru + UDP-Glc -> Suc + UDP
Compartment: cytosol
Enzyme or catalyst: A0A1R3IUX0, sucrose synthase activity (EC 2.4.1.13)
Where:
  Fru = D-fructose
Follows, from another pathway: UDP-glucose 4-epimerase (in Galactose degradation II); UTP--glucose-1-phosphate uridylyltransferase (in Galactose degradation II)
Leads on, in another pathway, to: UTP--glucose-1-phosphate uridylyltransferase (in Galactose degradation II)

Genes (6): A0A1R3GEZ7, A0A1R3HEA3, A0A1R3I4K1, A0A1R3IUX0, A0A1R3JMB8, A0A1R3JY28